Organism: Gymnodraco acuticeps. Proteins placed by automatic annotation (unreviewed entries).

Member: deoxyhypusine monooxygenase (EC 1.14.99.29). Genes: dohh (A0A6P8VLF7)
  [eIF5A protein]-deoxyhypusine + AH2 + O2 = [eIF5A protein]-hypusine + A + H2O [RHEA:14101]

Pathway: eIF5A hypusination (protein modification) in Gymnodraco acuticeps.
